LPS O-antigen biosynthesis in Pseudomonas oryzae

Class: Bacterial outer membrane biogenesis. Proteins placed by automatic annotation (unreviewed entries).

Member: dTDP-4-dehydrorhamnose reductase (EC 1.1.1.133). Genes: SAMN05216221_3188 (A0A1H1WVH7), SAMN05216221_3874 (A0A1H1YNY8)
  dTDP-beta-L-rhamnose + NADP(+) = dTDP-4-dehydro-beta-L-rhamnose + NADPH + H(+) [RHEA:21796]
